Molybdopterin biosynthesis in Oryzicola mucosus

Class: Cofactor biosynthesis. Proteins placed by automatic annotation (unreviewed entries).

Member: molybdopterin synthase (EC 2.8.1.12). Genes: ICI42_13975 (A0A8J6U589)
  2 [molybdopterin-synthase sulfur-carrier protein]-C-terminal-Gly-aminoethanethioate + cyclic pyranopterin phosphate + H2O = molybdopterin + 2 [molybdopterin-synthase sulfur-carrier protein]-C-terminal Gly-Gly + 2 H(+) [RHEA:26333]
Member: molybdopterin molybdotransferase (EC 2.10.1.1). Genes: ICI42_16510 (A0A8J6PXQ0)
  adenylyl-molybdopterin + molybdate = Mo-molybdopterin + AMP + H(+) [RHEA:35047]
Member: GTP 3',8-cyclase (EC 4.1.99.22). Genes: moaA (ICI42_16025, A0A8J6PKP9)
  GTP + AH2 + S-adenosyl-L-methionine = (8S)-3',8-cyclo-7,8-dihydroguanosine 5'-triphosphate + 5'-deoxyadenosine + L-methionine + A + H(+) [RHEA:49576]
Member: cyclic pyranopterin monophosphate synthase (EC 4.6.1.17). Genes: moaC (ICI42_16515, A0A8J6TZK4)
  (8S)-3',8-cyclo-7,8-dihydroguanosine 5'-triphosphate = cyclic pyranopterin phosphate + diphosphate [RHEA:49580]
Other members. Genes: moaB (ICI42_15520, A0A8J6U5E6)
